Fxr2
Organism: Mus musculus (translated from human by orthology)
Evidence: text mining, prediction, high-throughput screens or automatic expansion of pathway diagrams; not curated as such by hand
Identifier: Q6P5B5

Text-mined or predicted regulation:
- Transcription factors without a cited paper, each regulates transcription of Fxr2: Cebpa, Ctcf, Egr1, Ets1, Fos, Foxp1 [PAZAR, DoRothEA confidence D]; E2f4 [ARACNe-GTEx, PAZAR, DoRothEA confidence D]; Myc [RegNetwork, TRED, DoRothEA confidence D]; Prdm1 [JASPAR, ReMap, DoRothEA confidence C]